Glutathione biosynthesis in Polymorphobacter multimanifer

Class: Sulfur metabolism. Proteins placed by automatic annotation (unreviewed entries).

Sub-pathway: glutathione from L-cysteine and L-glutamate
Step 2 of 2: glutathione synthase (EC 6.3.2.3). Genes: gshB (FHS79_001109, A0A841L2R3)
  gamma-L-glutamyl-L-cysteine + glycine + ATP = glutathione + ADP + phosphate + H(+) [RHEA:13557]
